Organism: Fragaria vesca
Source: PlantRegMap
Method: promoter scan with the factor's binding motif, no further support

Genes with the motif in their promoter (714):
gene25236-v1.0-hybrid, gene29559-v1.0-hybrid, gene06047-v1.0-hybrid, gene25656-v1.0-hybrid, gene28603-v1.0-hybrid, gene06318-v1.0-hybrid, gene16806-v1.0-hybrid, gene05389-v1.0-hybrid, gene29045-v1.0-hybrid, gene16567-v1.0-hybrid, gene08984-v1.0-hybrid, gene30929-v1.0-hybrid, gene15403-v1.0-hybrid, gene22361-v1.0-hybrid, gene28601-v1.0-hybrid, gene22657-v1.0-hybrid, gene17784-v1.0-hybrid, gene03576-v1.0-hybrid, gene08470-v1.0-hybrid, gene30330-v1.0-hybrid, gene05218-v1.0-hybrid, gene13305-v1.0-hybrid, gene12629-v1.0-hybrid, gene03502-v1.0-hybrid, gene29047-v1.0-hybrid,
gene09189-v1.0-hybrid, gene08157-v1.0-hybrid, gene07074-v1.0-hybrid, gene28068-v1.0-hybrid, gene29811-v1.0-hybrid, gene14668-v1.0-hybrid, gene20013-v1.0-hybrid, gene24224-v1.0-hybrid, gene21333-v1.0-hybrid, gene28832-v1.0-hybrid, gene27017-v1.0-hybrid, gene20657-v1.0-hybrid, gene27657-v1.0-hybrid, gene21500-v1.0-hybrid, gene08182-v1.0-hybrid, gene25231-v1.0-hybrid, gene09789-v1.0-hybrid, gene14134-v1.0-hybrid, gene01549-v1.0-hybrid, gene21331-v1.0-hybrid, gene27274-v1.0-hybrid, gene28594-v1.0-hybrid, gene06082-v1.0-hybrid, gene24174-v1.0-hybrid, gene06844-v1.0-hybrid,
gene02703-v1.0-hybrid, gene15817-v1.0-hybrid, gene27756-v1.0-hybrid, gene17530-v1.0-hybrid, gene04815-v1.0-hybrid, gene30528-v1.0-hybrid, gene13432-v1.0-hybrid, gene06622-v1.0-hybrid, gene05015-v1.0-hybrid, gene14242-v1.0-hybrid, gene30969-v1.0-hybrid, gene18431-v1.0-hybrid, gene04471-v1.0-hybrid, gene13784-v1.0-hybrid, gene11966-v1.0-hybrid, gene14695-v1.0-hybrid, gene01546-v1.0-hybrid, gene01366-v1.0-hybrid, gene21316-v1.0-hybrid, gene05278-v1.0-hybrid, gene34509-v1.0-hybrid, gene17818-v1.0-hybrid, gene25227-v1.0-hybrid, gene29363-v1.0-hybrid, gene13984-v1.0-hybrid,
gene03387-v1.0-hybrid, gene06895-v1.0-hybrid, gene25623-v1.0-hybrid, gene11080-v1.0-hybrid, gene08802-v1.0-hybrid, gene03553-v1.0-hybrid, gene13005-v1.0-hybrid, gene22733-v1.0-hybrid, gene34159-v1.0-hybrid, gene25800-v1.0-hybrid, gene05489-v1.0-hybrid, gene08454-v1.0-hybrid, gene11402-v1.0-hybrid, gene10466-v1.0-hybrid, gene06727-v1.0-hybrid, gene15375-v1.0-hybrid, gene34125-v1.0-hybrid, gene31008-v1.0-hybrid, gene21387-v1.0-hybrid, gene19995-v1.0-hybrid, gene24872-v1.0-hybrid, gene26046-v1.0-hybrid, gene27600-v1.0-hybrid, gene29976-v1.0-hybrid, gene25649-v1.0-hybrid,
gene20869-v1.0-hybrid, gene20472-v1.0-hybrid, gene27096-v1.0-hybrid, gene12630-v1.0-hybrid, gene00938-v1.0-hybrid, gene14159-v1.0-hybrid, gene21895-v1.0-hybrid, gene06896-v1.0-hybrid, gene09646-v1.0-hybrid, gene10361-v1.0-hybrid, gene17422-v1.0-hybrid, gene25742-v1.0-hybrid, gene15950-v1.0-hybrid, gene19973-v1.0-hybrid, gene08303-v1.0-hybrid, gene13802-v1.0-hybrid, gene27432-v1.0-hybrid, gene23400-v1.0-hybrid, gene28455-v1.0-hybrid, gene19584-v1.0-hybrid, gene28163-v1.0-hybrid, gene32690-v1.0-hybrid, gene20371-v1.0-hybrid, gene22555-v1.0-hybrid, gene29942-v1.0-hybrid,
gene28301-v1.0-hybrid, gene18614-v1.0-hybrid, gene10329-v1.0-hybrid, gene26313-v1.0-hybrid, gene22274-v1.0-hybrid, gene21372-v1.0-hybrid, gene15708-v1.0-hybrid, gene03916-v1.0-hybrid, gene22159-v1.0-hybrid, gene22346-v1.0-hybrid, gene00696-v1.0-hybrid, gene05136-v1.0-hybrid, gene22082-v1.0-hybrid, gene10388-v1.0-hybrid, gene01851-v1.0-hybrid, gene15399-v1.0-hybrid, gene13999-v1.0-hybrid, gene18105-v1.0-hybrid, gene16641-v1.0-hybrid, gene06488-v1.0-hybrid, gene05340-v1.0-hybrid, gene03675-v1.0-hybrid, gene32701-v1.0-hybrid, gene10873-v1.0-hybrid, gene12360-v1.0-hybrid,
gene08814-v1.0-hybrid, gene04217-v1.0-hybrid, gene28454-v1.0-hybrid, gene08148-v1.0-hybrid, gene13101-v1.0-hybrid, gene00625-v1.0-hybrid, gene06570-v1.0-hybrid, gene10451-v1.0-hybrid, gene20149-v1.0-hybrid, gene15949-v1.0-hybrid, gene01731-v1.0-hybrid, gene00977-v1.0-hybrid, gene01232-v1.0-hybrid, gene18610-v1.0-hybrid, gene26033-v1.0-hybrid, gene19608-v1.0-hybrid, gene17913-v1.0-hybrid, gene08932-v1.0-hybrid, gene24475-v1.0-hybrid, gene29778-v1.0-hybrid, gene18901-v1.0-hybrid, gene29740-v1.0-hybrid, gene15907-v1.0-hybrid, gene14301-v1.0-hybrid, gene34849-v1.0-hybrid,
gene01741-v1.0-hybrid, gene22813-v1.0-hybrid, gene06165-v1.0-hybrid, gene12290-v1.0-hybrid, gene06334-v1.0-hybrid, gene18254-v1.0-hybrid, gene27326-v1.0-hybrid, gene23258-v1.0-hybrid, gene10869-v1.0-hybrid, gene04921-v1.0-hybrid, gene22193-v1.0-hybrid, gene34093-v1.0-hybrid, gene32507-v1.0-hybrid, gene08519-v1.0-hybrid, gene17996-v1.0-hybrid, gene21485-v1.0-hybrid, gene11065-v1.0-hybrid, gene08449-v1.0-hybrid, gene14087-v1.0-hybrid, gene01684-v1.0-hybrid, gene14785-v1.0-hybrid, gene02529-v1.0-hybrid, gene20116-v1.0-hybrid, gene21388-v1.0-hybrid, gene32637-v1.0-hybrid,
gene23812-v1.0-hybrid, gene29043-v1.0-hybrid, gene14298-v1.0-hybrid, gene11659-v1.0-hybrid, gene11668-v1.0-hybrid, gene11282-v1.0-hybrid, gene17353-v1.0-hybrid, gene30641-v1.0-hybrid, gene23404-v1.0-hybrid, gene25110-v1.0-hybrid, gene13701-v1.0-hybrid, gene07648-v1.0-hybrid, gene04498-v1.0-hybrid, gene17435-v1.0-hybrid, gene14355-v1.0-hybrid, gene13665-v1.0-hybrid, gene17174-v1.0-hybrid, gene05396-v1.0-hybrid, gene17432-v1.0-hybrid, gene32167-v1.0-hybrid, gene34709-v1.0-hybrid, gene11944-v1.0-hybrid, gene23156-v1.0-hybrid, gene18615-v1.0-hybrid, gene02488-v1.0-hybrid,
gene30408-v1.0-hybrid, gene09433-v1.0-hybrid, gene15131-v1.0-hybrid, gene26938-v1.0-hybrid, gene34860-v1.0-hybrid, gene14802-v1.0-hybrid, gene05926-v1.0-hybrid, gene06820-v1.0-hybrid, gene03528-v1.0-hybrid, gene19788-v1.0-hybrid, gene18909-v1.0-hybrid, gene32451-v1.0-hybrid, gene30109-v1.0-hybrid, gene35168-v1.0-hybrid, gene30645-v1.0-hybrid, gene09895-v1.0-hybrid, gene14037-v1.0-hybrid, gene12265-v1.0-hybrid, gene08193-v1.0-hybrid, gene34993-v1.0-hybrid, gene35214-v1.0-hybrid, gene16307-v1.0-hybrid, gene03288-v1.0-hybrid, gene05288-v1.0-hybrid, gene21586-v1.0-hybrid,
gene11848-v1.0-hybrid, gene12782-v1.0-hybrid, gene17672-v1.0-hybrid, gene25484-v1.0-hybrid, gene27839-v1.0-hybrid, gene11089-v1.0-hybrid, gene05964-v1.0-hybrid, gene16264-v1.0-hybrid, gene20927-v1.0-hybrid, gene27258-v1.0-hybrid, gene00401-v1.0-hybrid, gene16356-v1.0-hybrid, gene15424-v1.0-hybrid, gene21030-v1.0-hybrid, gene29574-v1.0-hybrid, gene27070-v1.0-hybrid, gene00976-v1.0-hybrid, gene16416-v1.0-hybrid, gene02372-v1.0-hybrid, gene00973-v1.0-hybrid, gene29672-v1.0-hybrid, gene28429-v1.0-hybrid, gene29058-v1.0-hybrid, gene34104-v1.0-hybrid, gene16487-v1.0-hybrid,
gene31718-v1.0-hybrid, gene29851-v1.0-hybrid, gene22106-v1.0-hybrid, gene16355-v1.0-hybrid, gene10453-v1.0-hybrid, gene17354-v1.0-hybrid, gene05332-v1.0-hybrid, gene15804-v1.0-hybrid, gene26401-v1.0-hybrid, gene13150-v1.0-hybrid, gene11110-v1.0-hybrid, gene24461-v1.0-hybrid, gene03061-v1.0-hybrid, gene24524-v1.0-hybrid, gene23471-v1.0-hybrid, gene26538-v1.0-hybrid, gene23091-v1.0-hybrid, gene15846-v1.0-hybrid, gene22822-v1.0-hybrid, gene01594-v1.0-hybrid, gene07073-v1.0-hybrid, gene18782-v1.0-hybrid, gene07898-v1.0-hybrid, gene31776-v1.0-hybrid, gene01313-v1.0-hybrid,
gene17168-v1.0-hybrid, gene09887-v1.0-hybrid, gene24638-v1.0-hybrid, gene11677-v1.0-hybrid, gene09581-v1.0-hybrid, gene14606-v1.0-hybrid, gene11109-v1.0-hybrid, gene22251-v1.0-hybrid, gene21569-v1.0-hybrid, gene09622-v1.0-hybrid, gene31740-v1.0-hybrid, gene17509-v1.0-hybrid, gene21418-v1.0-hybrid, gene09477-v1.0-hybrid, gene32636-v1.0-hybrid, gene29164-v1.0-hybrid, gene11645-v1.0-hybrid, gene15750-v1.0-hybrid, gene00548-v1.0-hybrid, gene23931-v1.0-hybrid, gene24414-v1.0-hybrid, gene08790-v1.0-hybrid, gene24014-v1.0-hybrid, gene10785-v1.0-hybrid, gene22218-v1.0-hybrid,
gene06335-v1.0-hybrid, gene22633-v1.0-hybrid, gene17388-v1.0-hybrid, gene17472-v1.0-hybrid, gene21491-v1.0-hybrid, gene23629-v1.0-hybrid, gene30894-v1.0-hybrid, gene13004-v1.0-hybrid, gene32401-v1.0-hybrid, gene04841-v1.0-hybrid, gene16040-v1.0-hybrid, gene15180-v1.0-hybrid, gene29017-v1.0-hybrid, gene09896-v1.0-hybrid, gene02538-v1.0-hybrid, gene28135-v1.0-hybrid, gene00685-v1.0-hybrid, gene32665-v1.0-hybrid, gene20606-v1.0-hybrid, gene19192-v1.0-hybrid, gene23194-v1.0-hybrid, gene30779-v1.0-hybrid, gene00563-v1.0-hybrid, gene01336-v1.0-hybrid, gene07057-v1.0-hybrid,
gene04956-v1.0-hybrid, gene30893-v1.0-hybrid, gene27638-v1.0-hybrid, gene00344-v1.0-hybrid, gene26097-v1.0-hybrid, gene21288-v1.0-hybrid, gene18977-v1.0-hybrid, gene28693-v1.0-hybrid, gene23516-v1.0-hybrid, gene34808-v1.0-hybrid, gene14876-v1.0-hybrid, gene30801-v1.0-hybrid, gene24324-v1.0-hybrid, gene20741-v1.0-hybrid, gene21028-v1.0-hybrid, gene12833-v1.0-hybrid, gene18106-v1.0-hybrid, gene13783-v1.0-hybrid, gene25181-v1.0-hybrid, gene05361-v1.0-hybrid, gene00560-v1.0-hybrid, gene30818-v1.0-hybrid, gene22197-v1.0-hybrid, gene24328-v1.0-hybrid, gene12449-v1.0-hybrid,
gene09318-v1.0-hybrid, gene14917-v1.0-hybrid, gene19585-v1.0-hybrid, gene32118-v1.0-hybrid, gene23997-v1.0-hybrid, gene22790-v1.0-hybrid, gene23627-v1.0-hybrid, gene29452-v1.0-hybrid, gene24941-v1.0-hybrid, gene03032-v1.0-hybrid, gene22034-v1.0-hybrid, gene07067-v1.0-hybrid, gene24946-v1.0-hybrid, gene08515-v1.0-hybrid, gene05037-v1.0-hybrid, gene20674-v1.0-hybrid, gene07926-v1.0-hybrid, gene30092-v1.0-hybrid, gene15727-v1.0-hybrid, gene20651-v1.0-hybrid, gene10365-v1.0-hybrid, gene29518-v1.0-hybrid, gene23780-v1.0-hybrid, gene30139-v1.0-hybrid, gene11197-v1.0-hybrid,
gene23081-v1.0-hybrid, gene09597-v1.0-hybrid, gene07072-v1.0-hybrid, gene15917-v1.0-hybrid, gene34011-v1.0-hybrid, gene01866-v1.0-hybrid, gene18213-v1.0-hybrid, gene13429-v1.0-hybrid, gene29208-v1.0-hybrid, gene12457-v1.0-hybrid, gene13961-v1.0-hybrid, gene07463-v1.0-hybrid, gene27391-v1.0-hybrid, gene32702-v1.0-hybrid, gene00634-v1.0-hybrid, gene05768-v1.0-hybrid, gene06408-v1.0-hybrid, gene10874-v1.0-hybrid, gene34008-v1.0-hybrid, gene06884-v1.0-hybrid, gene00964-v1.0-hybrid, gene06461-v1.0-hybrid, gene11081-v1.0-hybrid, gene11569-v1.0-hybrid, gene13259-v1.0-hybrid,
gene10204-v1.0-hybrid, gene12406-v1.0-hybrid, gene11660-v1.0-hybrid, gene15492-v1.0-hybrid, gene02108-v1.0-hybrid, gene20339-v1.0-hybrid, gene01495-v1.0-hybrid, gene22939-v1.0-hybrid, gene18440-v1.0-hybrid, gene32603-v1.0-hybrid, gene30415-v1.0-hybrid, gene02461-v1.0-hybrid, gene02455-v1.0-hybrid, gene25056-v1.0-hybrid, gene18238-v1.0-hybrid, gene32238-v1.0-hybrid, gene30406-v1.0-hybrid, gene23485-v1.0-hybrid, gene29216-v1.0-hybrid, gene15233-v1.0-hybrid, gene08540-v1.0-hybrid, gene24026-v1.0-hybrid, gene21071-v1.0-hybrid, gene24196-v1.0-hybrid, gene02517-v1.0-hybrid,
gene02387-v1.0-hybrid, gene22679-v1.0-hybrid, gene30117-v1.0-hybrid, gene34637-v1.0-hybrid, gene17299-v1.0-hybrid, gene00684-v1.0-hybrid, gene23515-v1.0-hybrid, gene30858-v1.0-hybrid, gene05364-v1.0-hybrid, gene19563-v1.0-hybrid, gene26553-v1.0-hybrid, gene18191-v1.0-hybrid, gene24731-v1.0-hybrid, gene29453-v1.0-hybrid, gene18214-v1.0-hybrid, gene22243-v1.0-hybrid, gene24748-v1.0-hybrid, gene04922-v1.0-hybrid, gene14824-v1.0-hybrid, gene30622-v1.0-hybrid, gene00610-v1.0-hybrid, gene28692-v1.0-hybrid, gene16244-v1.0-hybrid, gene30786-v1.0-hybrid, gene11620-v1.0-hybrid,
gene29215-v1.0-hybrid, gene17532-v1.0-hybrid, gene26159-v1.0-hybrid, gene09525-v1.0-hybrid, gene08879-v1.0-hybrid, gene00630-v1.0-hybrid, gene16549-v1.0-hybrid, gene14253-v1.0-hybrid, gene27459-v1.0-hybrid, gene26942-v1.0-hybrid, gene20041-v1.0-hybrid, gene14536-v1.0-hybrid, gene07706-v1.0-hybrid, gene10577-v1.0-hybrid, gene27666-v1.0-hybrid, gene35127-v1.0-hybrid, gene08757-v1.0-hybrid, gene12505-v1.0-hybrid, gene05184-v1.0-hybrid, gene07592-v1.0-hybrid, gene22568-v1.0-hybrid, gene10576-v1.0-hybrid, gene30091-v1.0-hybrid, gene21332-v1.0-hybrid, gene10482-v1.0-hybrid,
gene19772-v1.0-hybrid, gene14230-v1.0-hybrid, gene27325-v1.0-hybrid, gene21507-v1.0-hybrid, gene18285-v1.0-hybrid, gene07572-v1.0-hybrid, gene32411-v1.0-hybrid, gene10872-v1.0-hybrid, gene18893-v1.0-hybrid, gene35197-v1.0-hybrid, gene03062-v1.0-hybrid, gene11108-v1.0-hybrid, gene05395-v1.0-hybrid, gene18585-v1.0-hybrid, gene10465-v1.0-hybrid, gene20012-v1.0-hybrid, gene28355-v1.0-hybrid, gene31158-v1.0-hybrid, gene24044-v1.0-hybrid, gene02041-v1.0-hybrid, gene04164-v1.0-hybrid, gene19014-v1.0-hybrid, gene25979-v1.0-hybrid, gene12075-v1.0-hybrid, gene06897-v1.0-hybrid,
gene20425-v1.0-hybrid, gene35125-v1.0-hybrid, gene30575-v1.0-hybrid, gene09795-v1.0-hybrid, gene30259-v1.0-hybrid, gene24028-v1.0-hybrid, gene21334-v1.0-hybrid, gene20148-v1.0-hybrid, gene08500-v1.0-hybrid, gene13102-v1.0-hybrid, gene15827-v1.0-hybrid, gene25924-v1.0-hybrid, gene09862-v1.0-hybrid, gene02040-v1.0-hybrid, gene14156-v1.0-hybrid, gene28093-v1.0-hybrid, gene21501-v1.0-hybrid, gene06106-v1.0-hybrid, gene34508-v1.0-hybrid, gene16021-v1.0-hybrid, gene13468-v1.0-hybrid, gene19634-v1.0-hybrid, gene09122-v1.0-hybrid, gene02515-v1.0-hybrid, gene09623-v1.0-hybrid,
gene06870-v1.0-hybrid, gene14839-v1.0-hybrid, gene30100-v1.0-hybrid, gene03928-v1.0-hybrid, gene14684-v1.0-hybrid, gene21490-v1.0-hybrid, gene32175-v1.0-hybrid, gene29258-v1.0-hybrid, gene20934-v1.0-hybrid, gene05239-v1.0-hybrid, gene16780-v1.0-hybrid, gene20820-v1.0-hybrid, gene11342-v1.0-hybrid, gene25039-v1.0-hybrid, gene18639-v1.0-hybrid, gene11463-v1.0-hybrid, gene01702-v1.0-hybrid, gene05698-v1.0-hybrid, gene05323-v1.0-hybrid, gene25682-v1.0-hybrid, gene22167-v1.0-hybrid, gene32410-v1.0-hybrid, gene15926-v1.0-hybrid, gene03488-v1.0-hybrid, gene30405-v1.0-hybrid,
gene17238-v1.0-hybrid, gene16425-v1.0-hybrid, gene14260-v1.0-hybrid, gene05754-v1.0-hybrid, gene17342-v1.0-hybrid, gene28185-v1.0-hybrid, gene21425-v1.0-hybrid, gene14011-v1.0-hybrid, gene03757-v1.0-hybrid, gene32674-v1.0-hybrid, gene29044-v1.0-hybrid, gene26224-v1.0-hybrid, gene24257-v1.0-hybrid, gene12060-v1.0-hybrid, gene06398-v1.0-hybrid, gene30252-v1.0-hybrid, gene29351-v1.0-hybrid, gene26870-v1.0-hybrid, gene16186-v1.0-hybrid, gene20821-v1.0-hybrid, gene02003-v1.0-hybrid, gene26277-v1.0-hybrid, gene17457-v1.0-hybrid, gene29536-v1.0-hybrid, gene14683-v1.0-hybrid,
gene24364-v1.0-hybrid, gene27703-v1.0-hybrid, gene19877-v1.0-hybrid, gene24277-v1.0-hybrid, gene23781-v1.0-hybrid, gene18613-v1.0-hybrid, gene14669-v1.0-hybrid, gene24534-v1.0-hybrid, gene22793-v1.0-hybrid, gene12702-v1.0-hybrid, gene24685-v1.0-hybrid, gene29654-v1.0-hybrid, gene24046-v1.0-hybrid, gene01874-v1.0-hybrid, gene17516-v1.0-hybrid, gene34319-v1.0-hybrid, gene17873-v1.0-hybrid, gene13181-v1.0-hybrid, gene24300-v1.0-hybrid, gene14511-v1.0-hybrid, gene28060-v1.0-hybrid, gene30392-v1.0-hybrid, gene09051-v1.0-hybrid, gene22761-v1.0-hybrid, gene17659-v1.0-hybrid,
gene19987-v1.0-hybrid, gene19583-v1.0-hybrid, gene34954-v1.0-hybrid, gene32202-v1.0-hybrid, gene01986-v1.0-hybrid, gene16293-v1.0-hybrid, gene13793-v1.0-hybrid, gene09582-v1.0-hybrid, gene08268-v1.0-hybrid, gene11256-v1.0-hybrid, gene18261-v1.0-hybrid, gene07774-v1.0-hybrid, gene25569-v1.0-hybrid, gene07542-v1.0-hybrid, gene31448-v1.0-hybrid, gene21007-v1.0-hybrid, gene21369-v1.0-hybrid, gene10711-v1.0-hybrid, gene06783-v1.0-hybrid, gene23478-v1.0-hybrid, gene09633-v1.0-hybrid, gene21840-v1.0-hybrid, gene01933-v1.0-hybrid, gene17335-v1.0-hybrid, gene18503-v1.0-hybrid,
gene04380-v1.0-hybrid, gene17512-v1.0-hybrid, gene28419-v1.0-hybrid, gene05024-v1.0-hybrid, gene22676-v1.0-hybrid, gene16162-v1.0-hybrid, gene03640-v1.0-hybrid, gene27033-v1.0-hybrid, gene13058-v1.0-hybrid, gene31207-v1.0-hybrid, gene26098-v1.0-hybrid, gene18900-v1.0-hybrid, gene02598-v1.0-hybrid, gene16761-v1.0-hybrid, gene09559-v1.0-hybrid, gene24482-v1.0-hybrid, gene20524-v1.0-hybrid, gene30431-v1.0-hybrid, gene16902-v1.0-hybrid, gene13466-v1.0-hybrid, gene28561-v1.0-hybrid, gene25498-v1.0-hybrid, gene16566-v1.0-hybrid, gene08882-v1.0-hybrid, gene23878-v1.0-hybrid,
gene27451-v1.0-hybrid, gene14936-v1.0-hybrid, gene24730-v1.0-hybrid, gene11320-v1.0-hybrid, gene25848-v1.0-hybrid, gene29555-v1.0-hybrid, gene24686-v1.0-hybrid, gene04881-v1.0-hybrid, gene21206-v1.0-hybrid, gene13203-v1.0-hybrid, gene05856-v1.0-hybrid, gene10783-v1.0-hybrid, gene07936-v1.0-hybrid, gene34000-v1.0-hybrid, gene14081-v1.0-hybrid, gene01903-v1.0-hybrid, gene25037-v1.0-hybrid, gene14838-v1.0-hybrid, gene06142-v1.0-hybrid, gene17298-v1.0-hybrid, gene27109-v1.0-hybrid, gene02334-v1.0-hybrid, gene28754-v1.0-hybrid, gene16465-v1.0-hybrid, gene05611-v1.0-hybrid,
gene18441-v1.0-hybrid, gene17197-v1.0-hybrid, gene21634-v1.0-hybrid, gene20935-v1.0-hybrid, gene05977-v1.0-hybrid, gene10358-v1.0-hybrid, gene18320-v1.0-hybrid, gene21568-v1.0-hybrid, gene25771-v1.0-hybrid, gene07746-v1.0-hybrid, gene01676-v1.0-hybrid, gene18741-v1.0-hybrid, gene02576-v1.0-hybrid, gene09478-v1.0-hybrid

Regulon: gene18928-v1.0-hybrid targets
